A KEGG organism pathway
Organism: Tenacibaculum todarodis (Prokaryotes > Bacteria > Bacteroidota > Tenacibaculum)
Projected from a reference pathway through KEGG orthologs, so not all of it need apply to this organism.
Only part of this genome's gene assignments is listed here.

[Reaction sequence 1]
1) Phosphoenolpyruvate + CO2 => Oxaloacetate. Orthophosphate + Oxaloacetate <=> H2O + Phosphoenolpyruvate + CO2 (R00345, EC 4.1.1.31). Catalysed by phosphoenolpyruvate carboxylase: LPB136_11415.
2) Oxaloacetate => (S)-Malate. (S)-Malate + NAD+ <=> Oxaloacetate + NADH + H+ (R00342, EC 1.1.1.37). Catalysed by malate dehydrogenase: LPB136_07150.

[Reaction sequence 2 (genes listed for only part of it)]
1) CO2 + D-Ribulose 1,5-bisphosphate => 3-Phospho-D-glycerate. Reaction R00024.
2) 3-Phospho-D-glycerate => 3-Phospho-D-glyceroyl phosphate. ATP + 3-Phospho-D-glycerate <=> ADP + 3-Phospho-D-glyceroyl phosphate (R01512, EC 2.7.2.3). Catalysed by phosphoglycerate kinase: LPB136_11990.
3) 3-Phospho-D-glyceroyl phosphate => D-Glyceraldehyde 3-phosphate. D-Glyceraldehyde 3-phosphate + Orthophosphate + NAD+ <=> 3-Phospho-D-glyceroyl phosphate + NADH + H+ (R01061, EC 1.2.1.12). Catalysed by glyceraldehyde 3-phosphate dehydrogenase (phosphorylating): LPB136_01490, LPB136_06000, LPB136_06005.
4) D-Glyceraldehyde 3-phosphate <=> Glycerone phosphate (R01015, EC 5.3.1.1). Catalysed by triosephosphate isomerase (TIM): LPB136_06965.
5) D-Glyceraldehyde 3-phosphate + Glycerone phosphate => D-Fructose 1,6-bisphosphate. D-Fructose 1,6-bisphosphate <=> Glycerone phosphate + D-Glyceraldehyde 3-phosphate (R01068, EC 4.1.2.13). Catalysed by fructose-bisphosphate aldolase, class II: LPB136_13020.
6) D-Fructose 1,6-bisphosphate => D-Fructose 6-phosphate. D-Fructose 1,6-bisphosphate + H2O <=> D-Fructose 6-phosphate + Orthophosphate (R00762, EC 3.1.3.11). Catalysed by fructose-1,6-bisphosphatase I: LPB136_10165.
7) D-Fructose 6-phosphate + D-Glyceraldehyde 3-phosphate <=> D-Erythrose 4-phosphate + D-Xylulose 5-phosphate (R01067, EC 2.2.1.1). Catalysed by transketolase: LPB136_03890, LPB136_04110.
8) D-Erythrose 4-phosphate + Glycerone phosphate => Sedoheptulose 1,7-bisphosphate. Sedoheptulose 1,7-bisphosphate <=> Glycerone phosphate + D-Erythrose 4-phosphate (R01829, EC 4.1.2.13). Catalysed by fructose-bisphosphate aldolase, class II: LPB136_13020.
9) From the product of step 7: D-Erythrose 4-phosphate + D-Fructose 6-phosphate => Sedoheptulose 7-phosphate + D-Glyceraldehyde 3-phosphate. Sedoheptulose 7-phosphate + D-Glyceraldehyde 3-phosphate <=> D-Erythrose 4-phosphate + D-Fructose 6-phosphate (R08575, EC 2.2.1.2). Catalysed by transaldolase: LPB136_02280.
10) From the product of step 8: Sedoheptulose 1,7-bisphosphate => Sedoheptulose 7-phosphate. Reaction R01845.
11) Sedoheptulose 7-phosphate + D-Glyceraldehyde 3-phosphate <=> D-Ribose 5-phosphate + D-Xylulose 5-phosphate (R01641, EC 2.2.1.1). Catalysed by transketolase: LPB136_03890, LPB136_04110.
12) D-Ribose 5-phosphate <=> D-Ribulose 5-phosphate (R01056, EC 5.3.1.6). Catalysed by ribose 5-phosphate isomerase B: LPB136_10740.
13) From the product of step 11: D-Xylulose 5-phosphate => D-Ribulose 5-phosphate. D-Ribulose 5-phosphate <=> D-Xylulose 5-phosphate (R01529, EC 5.1.3.1). Catalysed by ribulose-phosphate 3-epimerase: LPB136_07665.
14) D-Ribulose 5-phosphate => D-Ribulose 1,5-bisphosphate. Reaction R01523.

[Further reactions]
* Oxaloacetate => Phosphoenolpyruvate. ATP + Oxaloacetate <=> ADP + Phosphoenolpyruvate + CO2 (R00341, EC 4.1.1.49). Catalysed by phosphoenolpyruvate carboxykinase (ATP): LPB136_07960.
* (S)-Malate <=> Pyruvate + CO2. (S)-Malate + NADP+ <=> Pyruvate + CO2 + NADPH + H+ (R00216, EC 1.1.1.40). Catalysed by malate dehydrogenase (oxaloacetate-decarboxylating)(NADP+): LPB136_09405.

Name of this pathway: Carbon fixation in photosynthetic organisms - Tenacibaculum todarodis
KEGG pathway ten00710
Class: Metabolism > Energy metabolism

[Modules complete in this genome]
* CAM (Crassulacean acid metabolism), dark (M00168)
